Organism: Arachis ipaensis
Source: PlantRegMap
Method: promoter scan with the factor's binding motif, no further support

Genes with the motif in their promoter (314):
Araip.RJS33, Araip.KY48S, Araip.ZVA2I, Araip.Y1WTD, Araip.U7YDL, Araip.DY239, Araip.W81I1, Araip.P64B2, Araip.4M4DY, Araip.K87UQ, Araip.GK7SM, Araip.M8GNY, Araip.J1BEP, Araip.G2VTY, Araip.R0VZ6, Araip.CN1AG, Araip.K8FWC, Araip.H94QL, Araip.8R5FS, Araip.2W4M1, Araip.LH8GG, Araip.4NC09, Araip.6SM52, Araip.64GAL, Araip.HWR4Z,
Araip.AZ4G5, Araip.Z6YX8, Araip.ESL0L, Araip.TIZ0G, Araip.Y2ELZ, Araip.ZCQ9K, Araip.I8DM7, Araip.F8IZY, Araip.85AW8, Araip.67Z7X, Araip.U4Z8E, Araip.V3YMP, Araip.15KTJ, Araip.BY20P, Araip.8R9Z6, Araip.1C050, Araip.3AA2M, Araip.0TY5T, Araip.T2U1L, Araip.I4GQV, Araip.655PY, Araip.6E361, Araip.YJR6B, Araip.CX9DW, Araip.US2FW,
Araip.XU51V, Araip.86M4W, Araip.QW1QM, Araip.E8UKB, Araip.0P3IP, Araip.D9KAR, Araip.E7C4C, Araip.UVF17, Araip.YRZ98, Araip.98I1N, Araip.84N0H, Araip.1FK63, Araip.VSU1N, Araip.QN05T, Araip.CR2HP, Araip.ZGX4A, Araip.4I0IC, Araip.R7R05, Araip.XD01H, Araip.NC1F1, Araip.UGD52, Araip.B2DS8, Araip.8E97X, Araip.W7P1V, Araip.F0XBV,
Araip.T8EYL, Araip.VD8DS, Araip.FV54T, Araip.58E9R, Araip.E35DJ, Araip.LZJ1L, Araip.XH8W5, Araip.3Z4V7, Araip.SU3BJ, Araip.SZ8NT, Araip.RK5VL, Araip.HD0UX, Araip.FKW4L, Araip.B1BRC, Araip.6W66D, Araip.KFZ2M, Araip.MUK84, Araip.9Q4TK, Araip.UY0UW, Araip.5U4M3, Araip.G5QQ0, Araip.TIY1D, Araip.R8BB1, Araip.ETM1R, Araip.DR3UJ,
Araip.NE6W3, Araip.N237L, Araip.U91QP, Araip.581L0, Araip.6H3FU, Araip.Z1QJG, Araip.B8FRC, Araip.Q5EBR, Araip.KR879, Araip.XN3DQ, Araip.I9L12, Araip.JGT7E, Araip.VL67X, Araip.1R9US, Araip.S68MX, Araip.P5S7A, Araip.YU9KT, Araip.28UH7, Araip.NLX8I, Araip.J5CYY, Araip.J2AQK, Araip.EI203, Araip.6QU3F, Araip.GG0IE, Araip.W62TA,
Araip.X5SCA, Araip.WY8RA, Araip.PB4HL, Araip.YFS36, Araip.SJ2HC, Araip.2XT6U, Araip.RMX8U, Araip.13D8C, Araip.49NME, Araip.A9KM0, Araip.GGD16, Araip.L71IU, Araip.AKY56, Araip.LUF64, Araip.S7K60, Araip.Z7H22, Araip.2XD5X, Araip.BR3PE, Araip.5FB4D, Araip.QU734, Araip.HA0EK, Araip.6B3FB, Araip.39SAQ, Araip.Z0CN7, Araip.LV0NT,
Araip.JSZ36, Araip.6L7K2, Araip.EID43, Araip.XQ0G9, Araip.25JLZ, Araip.H4ZD5, Araip.UGD56, Araip.PA7VE, Araip.8TA01, Araip.ICE1V, Araip.27J74, Araip.T7036, Araip.6800W, Araip.56NQP, Araip.G5W9D, Araip.THJ4F, Araip.J4XAL, Araip.2G3QP, Araip.2T9DS, Araip.FXX59, Araip.V0WP4, Araip.Q07WN, Araip.P8LNH, Araip.XI0QG, Araip.6KM1C,
Araip.53VVT, Araip.QV08P, Araip.S2MVC, Araip.DRI1Q, Araip.J3D2R, Araip.V27GP, Araip.CX9YK, Araip.EN5D0, Araip.2S2Q5, Araip.YP7EU, Araip.QP3G4, Araip.P4E2D, Araip.D2SBD, Araip.E7I7Z, Araip.SZX77, Araip.6F5U8, Araip.FN27R, Araip.Y10NX, Araip.K3B2C, Araip.HL3BN, Araip.369LH, Araip.C70DE, Araip.WI5PK, Araip.45QUC, Araip.Y7C0R,
Araip.2Z3LC, Araip.MWM4J, Araip.66VDA, Araip.SED3F, Araip.TM9KD, Araip.R5ZFC, Araip.BRA33, Araip.J87TP, Araip.DF691, Araip.6JY95, Araip.VQH1V, Araip.3J648, Araip.I1FHG, Araip.T25HF, Araip.H5SJ3, Araip.CGW17, Araip.YQ2D2, Araip.C5R26, Araip.A0B9A, Araip.5G2AK, Araip.67MAD, Araip.D25NY, Araip.B6PLM, Araip.L7450, Araip.S7I3J,
Araip.I99X3, Araip.7AH8J, Araip.71Z4W, Araip.5J704, Araip.H27NU, Araip.09ED6, Araip.26P6W, Araip.Z9GTK, Araip.VB5BT, Araip.35E9L, Araip.J467Z, Araip.SJM03, Araip.9T1SD, Araip.ML7HW, Araip.P3X4Z, Araip.TH5HB, Araip.HQZ6Y, Araip.LQ4DZ, Araip.79DZB, Araip.99IZK, Araip.LP9L4, Araip.A8VEN, Araip.MB9WL, Araip.I4IS9, Araip.A2JAC,
Araip.0X0FS, Araip.TQ214, Araip.J20VF, Araip.K5C2Q, Araip.I9TPF, Araip.22ZRY, Araip.5VP4Z, Araip.JZD7M, Araip.02QGI, Araip.482II, Araip.DQK56, Araip.79M9T, Araip.51AQW, Araip.3VS2F, Araip.LWM73, Araip.Z1MSF, Araip.XHB2P, Araip.1F56R, Araip.VU4K1, Araip.E7V5R, Araip.77LN0, Araip.TG0VI, Araip.HU97J, Araip.NEM0P, Araip.SW6LB,
Araip.NIM4Z, Araip.MBJ9W, Araip.J2M2E, Araip.TSQ9A, Araip.RZ2UN, Araip.RG0SD, Araip.IDF7U, Araip.UEU20, Araip.52LTS, Araip.PLA9S, Araip.U978E, Araip.N3ZNP, Araip.8G8S4, Araip.VB4F1, Araip.RYN1Z, Araip.Z7CL1, Araip.DB4YJ, Araip.CDM9V, Araip.NYM3I, Araip.456FU, Araip.ERH6K, Araip.N4XC2, Araip.F31M9, Araip.A23JJ, Araip.UL1VH,
Araip.X4P9K, Araip.FTW55, Araip.G2X2P, Araip.UR5EQ, Araip.PCU6A, Araip.0IS4B, Araip.U07FL, Araip.62RBM, Araip.CQL95, Araip.TC9TY, Araip.93CKA, Araip.8W8RT, Araip.NJS1U, Araip.90EDR

Regulon: Araip.D1B6K targets
